A KEGG organism pathway
Organism: Haemophilus sp. oral taxon 036 (Prokaryotes > Bacteria > other Gammaproteobacteria > Haemophilus)
The steps and any description are KEGG's general ones. This genome's genes are matched to them by orthology.

## Reactions
- Succinate <=> Fumarate. Quinone + Succinate <=> Hydroquinone + Fumarate (R02164, EC 1.3.5.1). Catalysed by succinate dehydrogenase flavoprotein subunit: C3V42_06775; succinate dehydrogenase iron-sulfur subunit: C3V42_06770; succinate dehydrogenase subunit C: C3V42_06765; succinate dehydrogenase subunit D: C3V42_06760.
- Pyruvate => Acetyl-CoA. Acetyl-CoA + Formate <=> CoA + Pyruvate (R00212, EC 2.3.1.54). Catalysed by formate C-acetyltransferase: pflB (C3V42_01945).
- Pyruvate => (S)-2-Acetolactate. (S)-2-Acetolactate + CO2 <=> 2 Pyruvate (R00226, EC 2.2.1.6). Catalysed by acetolactate synthase I/II/III large subunit: C3V42_00505, C3V42_04640; acetolactate synthase I/III small subunit: ilvN (C3V42_00500); acetolactate synthase II small subunit: C3V42_04635.

The pathway described above: Butanoate metabolism - Haemophilus sp. oral taxon 036
KEGG pathway hay00650
Class: Metabolism > Carbohydrate metabolism
